Protein homeostasis > ubiquitin-proteasome system > ubiquitin-fold protein deconjugation > ubiquitin deconjugation > UBP deubiquitinase activities > deubiquitinase (UBP25)
Carica papaya, MapMan bin assignment (PLAZA 5.0)

Identifier: 19.2.3.1.1.10
Parent bin: Protein homeostasis > ubiquitin-proteasome system > ubiquitin-fold protein deconjugation > ubiquitin deconjugation > UBP deubiquitinase activities

Genes assigned to this bin (1):
- Cpa.g.sc77.102
